Soluble guanylyl cyclase

Organism: Rattus norvegicus

Reactions catalysed
Guanosine triphosphate => Cyclic GMP

Regulation
Nitric oxide activates (+) Soluble guanylyl cyclase

Subunits
Guanylate cyclase soluble subunit alpha-2 (Gucy1a2, UniProt Q54A43), EC 4.6.1.2. Has guanylyl cyclase on binding to the beta-1 subunit.
Guanylate cyclase soluble subunit alpha-1 (Gucy1a1, UniProt P19686), 2 copies, EC 4.6.1.2
Guanylate cyclase soluble subunit beta-2 (Gucy1b2, UniProt P22717), EC 4.6.1.2
Guanylate cyclase soluble subunit beta-1 (Gucy1b1, UniProt Q8CH88), EC 4.6.1.2. Mediates responses to nitric oxide (NO) by catalyzing the biosynthesis of the signaling molecule cGMP.